Selenocysteinyl-tRNA(Sec) biosynthesis in Thermovenabulum gondwanense

Class: Aminoacyl-tRNA biosynthesis. Proteins placed by automatic annotation (unreviewed entries).

Sub-pathway: L-seryl-tRNA(Sec) from L-serine and tRNA(Sec)
Step 1 of 1: serine--tRNA ligase (EC 6.1.1.11). Genes: serS (ATZ99_04020, A0A162MXZ2)
  tRNA(Ser) + L-serine + ATP = L-seryl-tRNA(Ser) + AMP + diphosphate + H(+) [RHEA:12292]
  tRNA(Sec) + L-serine + ATP = L-seryl-tRNA(Sec) + AMP + diphosphate + H(+) [RHEA:42580]

Sub-pathway: selenocysteinyl-tRNA(Sec) from L-seryl-tRNA(Sec) (bacterial route)
Step 1 of 1: L-seryl-tRNA(Sec) selenium transferase (EC 2.9.1.1). Genes: selA (ATZ99_18020, A0A162M9T3)
  L-seryl-tRNA(Sec) + selenophosphate + H(+) = L-selenocysteinyl-tRNA(Sec) + phosphate [RHEA:22728]
